Organism: Meira miltonrushii. Proteins placed by automatic annotation (unreviewed entries).

Sub-pathway: L-ornithine and urea from L-arginine
Step 1 of 1: arginase (EC 3.5.3.1). Genes: FA14DRAFT_141390 (A0A316VJ73)
  L-arginine + H2O = urea + L-ornithine [RHEA:20569]

Pathway: urea cycle (nitrogen metabolism) in Meira miltonrushii.
